2-deoxy-D-ribose 1-phosphate degradation in Bacillus methanolicus MGA3

Class: Carbohydrate degradation. Proteins placed by automatic annotation (unreviewed entries).

Sub-pathway: D-glyceraldehyde 3-phosphate and acetaldehyde from 2-deoxy-alpha-D-ribose 1-phosphate
Step 2 of 2: deoxyribose-phosphate aldolase (EC 4.1.2.4). Genes: deoC (BMMGA3_12000, I3EAN5)
  2-deoxy-D-ribose 5-phosphate = D-glyceraldehyde 3-phosphate + acetaldehyde [RHEA:12821]
